Pathway: alpha-Linolenic acid metabolism - Oleispira antarctica
KEGG pathway oai00592
Organism: Oleispira antarctica (Prokaryotes > Bacteria > other Gammaproteobacteria > Oleispira)
Projected from a reference pathway through KEGG orthologs, so not all of it need apply to this organism.
Class: Metabolism > Lipid metabolism

Reactions:
- 3-Oxo-OPC8-CoA => OPC6-CoA. OPC6-CoA + Acetyl-CoA <=> CoA + 3-Oxo-OPC8-CoA (R07891, EC 2.3.1.16). Catalysed by acetyl-CoA acyltransferase: fadA (OLEAN_C14280).
- 3-Oxo-OPC6-CoA => OPC4-CoA. OPC4-CoA + Acetyl-CoA <=> CoA + 3-Oxo-OPC6-CoA (R07895, EC 2.3.1.16). Catalysed by acetyl-CoA acyltransferase: fadA.
- 3-Oxo-OPC4-CoA => (+)-7-Isojasmonic acid CoA. (+)-7-Isojasmonic acid CoA + Acetyl-CoA <=> CoA + 3-Oxo-OPC4-CoA (R07899, EC 2.3.1.16). Catalysed by acetyl-CoA acyltransferase: fadA.
- Phosphatidylcholine => (9Z,12Z,15Z)-Octadecatrienoic acid. Phosphatidylcholine + H2O <=> 1-Acyl-sn-glycero-3-phosphocholine + (9Z,12Z,15Z)-Octadecatrienoic acid (R07859, EC 3.1.1.4). Catalysed by phospholipase A1/A2: OLEAN_C27330.
- Phosphatidylcholine => (9Z,12Z,15Z)-Octadecatrienoic acid. Phosphatidylcholine + H2O <=> 2-Acyl-sn-glycero-3-phosphocholine + (9Z,12Z,15Z)-Octadecatrienoic acid (R07860, EC 3.1.1.32). Catalysed by phospholipase A1/A2: OLEAN_C27330.
